A KEGG organism pathway
Organism: Mixta intestinalis (Prokaryotes > Bacteria > Enterobacteria > Mixta)
Projected from a reference pathway through KEGG orthologs, so not all of it need apply to this organism.

Reactions
L-Methionine => S-Adenosyl-L-methionine. Orthophosphate + Diphosphate + S-Adenosyl-L-methionine <=> ATP + L-Methionine + H2O (R00177, EC 2.5.1.6). Catalysed by S-adenosylmethionine synthetase: metK_2 (C7M51_02656), metK_1 (C7M51_00189).
cis-beta-D-Glucosyl-2-hydroxycinnamate => cis-2-Hydroxycinnamate. cis-beta-D-Glucosyl-2-hydroxycinnamate + H2O <=> cis-2-Hydroxycinnamate + D-Glucose (R04998, EC 3.2.1.21). Catalysed by beta-glucosidase: bglB_1 (C7M51_01429), C7M51_00646, C7M51_00488, C7M51_02431.
3-Dehydroshikimate => 3,5-Dehydroshikimate. 3-Dehydroshikimate + NADP+ <=> 3,5-Dehydroshikimate + NADPH + H+ (R12885, EC 1.1.1.25). Catalysed by shikimate dehydrogenase: aroE (C7M51_03948).

Name of this pathway: Biosynthesis of various plant secondary metabolites - Mixta intestinalis
KEGG pathway mint00999
Class: Metabolism > Biosynthesis of other secondary metabolites
